Organism: Salix brachista. Proteins placed by automatic annotation (unreviewed entries).

Sub-pathway: acetoacetate from (S)-3-hydroxy-3-methylglutaryl-CoA
Step 1 of 1: hydroxymethylglutaryl-CoA lyase (EC 4.1.3.4). Genes: DKX38_014067 (A0A5N5LE99)
  (3S)-3-hydroxy-3-methylglutaryl-CoA = acetoacetate + acetyl-CoA [RHEA:24404]

Pathway: (S)-3-hydroxy-3-methylglutaryl-CoA degradation (metabolic intermediate metabolism) in Salix brachista.
